D-Amino acid metabolism - Lacipirellula limnantheis
KEGG pathway llh00470
Organism: Lacipirellula limnantheis (Prokaryotes > Bacteria > Planctomycetota > Lacipirellula)
The steps and any description are KEGG's general ones. This genome's genes are matched to them by orthology.
Class: Metabolism > Metabolism of other amino acids

Reactions
- D-Glutamine => D-Glutamate. D-Glutamine + H2O <=> D-Glutamate + Ammonia (R01579, EC 3.5.1.2). Catalysed by glutaminase: glsA1 (I41_23740); phosphoribosylformylglycinamidine synthase subunit PurQ / glutaminase: purQ (I41_09640).
- D-Glutamate => N-Acetyl-D-glutamate. D-Glutamate + Acetyl-CoA <=> N-Acetyl-D-glutamate + CoA (R13096, EC 2.3.1.-). Catalysed by D-glutamate N-acetyltransferase: I41_43850.
- N-Acetyl-D-glutamate <=> N-Acetyl-L-glutamate (R13097, EC 5.1.1.25). Catalysed by L-Ala-D/L-Glu epimerase / N-acetyl-D-glutamate racemase: I41_43840.
- D-Threonine <=> Acetaldehyde + Glycine. D-Threonine <=> Glycine + Acetaldehyde (R08195, EC 4.1.2.42). Catalysed by D-threonine aldolase: I41_15830.
- LL-2,6-Diaminoheptanedioate <=> meso-2,6-Diaminoheptanedioate (R02735, EC 5.1.1.7). Catalysed by diaminopimelate epimerase: dapF (I41_36120).
- meso-2,6-Diaminoheptanedioate => L-Lysine. meso-2,6-Diaminoheptanedioate <=> L-Lysine + CO2 (R00451, EC 4.1.1.20). Catalysed by diaminopimelate decarboxylase: lysA (I41_50660).
